L-leucine biosynthesis in Achromobacter spanius

Class: Amino-acid biosynthesis. Proteins placed by automatic annotation (unreviewed entries).

Sub-pathway: L-leucine from 3-methyl-2-oxobutanoate
Step 1 of 4: 2-isopropylmalate synthase (EC 2.3.3.13). Genes: leuA (CLM73_00655, A0A2S0I156)
  3-methyl-2-oxobutanoate + acetyl-CoA + H2O = (2S)-2-isopropylmalate + CoA + H(+) [RHEA:21524]
Step 2 of 4: 3-isopropylmalate dehydratase (EC 4.2.1.33). Genes: leuC (CLM73_09340, A0A2S0I5H8), leuD (CLM73_09345, A0A2S0I686), leuC (CLM73_27665, A0A2S0IEV9), leuD (CLM73_27660, A0A2S0IEW8)
  (2R,3S)-3-isopropylmalate = (2S)-2-isopropylmalate [RHEA:32287]
Step 3 of 4: 3-isopropylmalate dehydrogenase (EC 1.1.1.85). Genes: leuB (CLM73_09350, A0A2S0I5K9)
  (2R,3S)-3-isopropylmalate + NAD(+) = 4-methyl-2-oxopentanoate + CO2 + NADH [RHEA:32271]
Step 4 of 4: branched-chain-amino-acid transaminase (EC 2.6.1.42). Genes: CLM73_06295 (A0A2S0I422)
  L-leucine + 2-oxoglutarate = 4-methyl-2-oxopentanoate + L-glutamate [RHEA:18321]
  L-valine + 2-oxoglutarate = 3-methyl-2-oxobutanoate + L-glutamate [RHEA:24813]
  L-isoleucine + 2-oxoglutarate = (S)-3-methyl-2-oxopentanoate + L-glutamate [RHEA:24801]
Step 4 of 4: branched-chain-amino-acid transaminase (EC 2.6.1.42). Genes: ilvE (CLM73_04950, A0A2S0I3A1)
  L-isoleucine + 2-oxoglutarate = (S)-3-methyl-2-oxopentanoate + L-glutamate [RHEA:24801]
  L-leucine + 2-oxoglutarate = 4-methyl-2-oxopentanoate + L-glutamate [RHEA:18321]
  L-valine + 2-oxoglutarate = 3-methyl-2-oxobutanoate + L-glutamate [RHEA:24813]
